Thiamine diphosphate biosynthesis in Cladophialophora psammophila CBS 110553

Class: Cofactor biosynthesis. Proteins placed by automatic annotation (unreviewed entries).

Sub-pathway: thiamine diphosphate from thiamine
Step 1 of 1: thiamine diphosphokinase (EC 2.7.6.2). Genes: A1O5_07670 (W9XGZ6)
  thiamine + ATP = thiamine diphosphate + AMP + H(+) [RHEA:11576]

Sub-pathway: thiamine phosphate from 4-amino-2-methyl-5-diphosphomethylpyrimidine and 4-methyl-5-(2-phosphoethyl)-thiazole
Step 1 of 1: thiamine phosphate synthase (EC 2.5.1.3); hydroxyethylthiazole kinase (EC 2.7.1.50). Genes: A1O5_07327 (W9WXA3)
  2-[(2R,5Z)-2-carboxy-4-methylthiazol-5(2H)-ylidene]ethyl phosphate + 4-amino-2-methyl-5-(diphosphooxymethyl)pyrimidine + 2 H(+) = thiamine phosphate + CO2 + diphosphate [RHEA:47844]
  2-(2-carboxy-4-methylthiazol-5-yl)ethyl phosphate + 4-amino-2-methyl-5-(diphosphooxymethyl)pyrimidine + 2 H(+) = thiamine phosphate + CO2 + diphosphate [RHEA:47848]
  4-methyl-5-(2-phosphooxyethyl)-thiazole + 4-amino-2-methyl-5-(diphosphooxymethyl)pyrimidine + H(+) = thiamine phosphate + diphosphate [RHEA:22328]
  5-(2-hydroxyethyl)-4-methylthiazole + ATP = 4-methyl-5-(2-phosphooxyethyl)-thiazole + ADP + H(+) [RHEA:24212]

Not placed at a step:
Member. Genes: A1O5_12206 (W9W2S9), A1O5_00646 (W9X7C6)
  N(6)-(pyridoxal phosphate)-L-lysyl-[4-amino-5-hydroxymethyl-2-methylpyrimidine phosphate synthase] + L-histidyl-[4-amino-5-hydroxymethyl-2-methylpyrimidine phosphate synthase] + 2 Fe(3+) + 4 H2O = L-lysyl-[4-amino-5-hydroxymethyl-2-methylpyrimidine phosphate synthase] + (2S)-2-amino-5-hydroxy-4-oxopentanoyl-[4-amino-5-hydroxymethyl-2-methylpyrimidine phosphate synthase] + 4-amino-2-methyl-5-(phosphooxymethyl)pyrimidine + 3-oxopropanoate + 2 Fe(2+) + 2 H(+) [RHEA:65756]
